UDP-N-acetyl-alpha-D-glucosamine biosynthesis in Povalibacter uvarum

Class: Nucleotide-sugar biosynthesis. Proteins placed by automatic annotation (unreviewed entries).

Sub-pathway: UDP-N-acetyl-alpha-D-glucosamine from N-acetyl-alpha-D-glucosamine 1-phosphate
Step 1 of 1: UDP-N-acetylglucosamine diphosphorylase (EC 2.7.7.23); glucosamine-1-phosphate N-acetyltransferase (EC 2.3.1.157). Genes: glmU (HNQ60_002012, A0A841HKN0)
  N-acetyl-alpha-D-glucosamine 1-phosphate + UTP + H(+) = UDP-N-acetyl-alpha-D-glucosamine + diphosphate [RHEA:13509]
  alpha-D-glucosamine 1-phosphate + acetyl-CoA = N-acetyl-alpha-D-glucosamine 1-phosphate + CoA + H(+) [RHEA:13725]
